Pathway: beta-Lactam resistance - Psychrobacter cibarius
KEGG pathway pcia01501
Organism: Psychrobacter cibarius (Prokaryotes > Bacteria > other Gammaproteobacteria > Psychrobacter)
Derived from the reference map by orthology, which does not show that the pathway is active here.
Class: Human Diseases > Drug resistance: antimicrobial

Interactions and regulation (reference wiring, genes placed by orthology)
beta-Lactam antibiotics inhibits Q6344_12775 [mrcA], mrdA, Q6344_13815 [ftsI] and the complex of Q6344_10200 [acrB]/Q6344_13980 [acrB] + Q6344_10195 [acrA]/Q6344_13985 [acrA] + Q6344_05340 [tolC]/Q6344_10205 [oprM].
beta-Lactam antibiotics indirectly activates Q6344_06005 [ampG] and oppB group (oppB, oppC, oppD, oppF, Q6344_00125 [oppA]).
oppB group indirectly activates nagZ.
Q6344_06005 [ampG] indirectly activates nagZ.

Genes
Q6344_06005: MFS transporter [K08218]
nagZ (Q6344_01835): beta-N-acetylhexosaminidase [K01207; EC 3.2.1.52]
Q6344_00125: ABC transporter substrate-binding protein [K15580]
oppB (Q6344_00130): oligopeptide ABC transporter permease OppB [K15581]
oppC (Q6344_00135): oligopeptide ABC transporter permease OppC [K15582]
oppD (Q6344_00140): oligopeptide ABC transporter ATP-binding protein OppD [K15583]
oppF (Q6344_00145): murein tripeptide/oligopeptide ABC transporter ATP binding protein OppF [K10823]
Q6344_10195: efflux RND transporter periplasmic adaptor subunit [K03585]
Q6344_13985: efflux RND transporter periplasmic adaptor subunit [K03585]
Q6344_10200: efflux RND transporter permease subunit [K18138]
Q6344_13980: efflux RND transporter permease subunit [K18138]
Q6344_10205: efflux transporter outer membrane subunit [K18139]
Q6344_05340: TolC family protein [K12340]
Q6344_12775: transglycosylase domain-containing protein [K05366; EC 2.4.99.28, 3.4.16.4]
mrdA (Q6344_10135): penicillin-binding protein 2 [K05515; EC 3.4.16.4]
Q6344_13815: penicillin-binding protein 2 [K03587; EC 3.4.16.4]
